One subsystem of EMBL GEMs Thermosipho africanus TCF52B, a genome-scale metabolic model of Thermosipho africanus TCF52B: 62 reactions and 64 genes.
The model file names no subsystems; reactions are grouped by the subsystem or pathway that their identifiers have in BiGG, VMH, KEGG or MetaCyc, so a group may be only a fragment of its pathway.

reaction | equation | compartment | EC | gene rule | PMID
3  AMP transport inout via proton symport | 3'-AMP [extracellular space] + H+ [extracellular space] <-> H+ [cytosol] + 3'-AMP [cytosol] | several | - | - | -
3  CMP transport in via proton symport | 3'-cmp [extracellular space] + H+ [extracellular space] <-> H+ [cytosol] + 3'-cmp [cytosol] | several | - | - | -
Guanosine 3  phsophate transport inout via proton symport | 3'-GMP [extracellular space] + H+ [extracellular space] <-> H+ [cytosol] + 3'-GMP [cytosol] | several | - | - | -
3  UMP transport in via proton symport | 3'-UMP [extracellular space] + H+ [extracellular space] <-> H+ [cytosol] + 3'-UMP [cytosol] | several | - | - | -
4 aminobenzoate extracellular to cytosol | 4-Aminobenzoate [extracellular space] <-> 4-Aminobenzoate [cytosol] | several | - | - | -
L-arabinose transport via ABC system | ATP [cytosol] + H2O [cytosol] + L-Arabinose [extracellular space] -> ADP [cytosol] + L-Arabinose [cytosol] + H+ [cytosol] + Phosphate [cytosol] | several | 3.6.3.17 | WP_004102306.1 or (WP_004102306.1 and WP_012579968.1 and WP_012580447.1) | -
L asparagine reversible transport via proton symport | L-Asparagine [extracellular space] + H+ [extracellular space] <-> L-Asparagine [cytosol] + H+ [cytosol] | several | - | - | -
Cadminum transport out via antiport | Cadmium [cytosol] + H+ [extracellular space] + Potassium [extracellular space] -> H+ [cytosol] + Potassium [cytosol] + Cadmium [extracellular space] | several | - | WP_012580270.1 | -
Cellobiose transport via ATP transporter | ATP [cytosol] + H2O [cytosol] + Cellobiose [extracellular space] -> ADP [cytosol] + H+ [cytosol] + Phosphate [cytosol] + Cellobiose [cytosol] | several | - | WP_004100322.1 and WP_004100326.1 and WP_004101784.1 and WP_012579788.1 and WP_012579789.1 | -
Copper export via ATPase | ATP [cytosol] + Cu2+ [cytosol] + H2O [cytosol] -> ADP [cytosol] + H+ [cytosol] + Phosphate [cytosol] + Cu2+ [extracellular space] | several | 3.6.3.4 | WP_004104061.1 | -
L cystine transport via ABC system | ATP [cytosol] + H2O [cytosol] + L-Cystathionine [extracellular space] -> ADP [cytosol] + L-Cystathionine [cytosol] + H+ [cytosol] + Phosphate [cytosol] | several | - | - | -
Dihydroxyacetone transport via facilitated diffusion | Dihydroxyacetone [extracellular space] <-> Dihydroxyacetone [cytosol] | several | - | - | -
Iron (II) transport via ABC system | ATP [cytosol] + H2O [cytosol] + Fe2+ [extracellular space] -> ADP [cytosol] + Fe2+ [cytosol] + H+ [cytosol] + Phosphate [cytosol] | several | - | WP_004100287.1 or WP_012579311.1 | -
Iron (III) transport via ABC system | ATP [cytosol] + H2O [cytosol] + Fe3+ [extracellular space] -> ADP [cytosol] + Fe3+ [cytosol] + H+ [cytosol] + Phosphate [cytosol] | several | 3.6.3.30 | WP_012579446.1 and WP_012579447.1 and WP_012580327.1 | -
D-galactose transport via ABC system | ATP [cytosol] + H2O [cytosol] + D-Galactose [extracellular space] -> ADP [cytosol] + D-Galactose [cytosol] + H+ [cytosol] + Phosphate [cytosol] | several | 3.6.3.17 | WP_004104557.1 and WP_012579728.1 and WP_012579729.1 | -
D-galacturonate transport via proton symport, reversible | D-Galacturonate [extracellular space] + H+ [extracellular space] <-> D-Galacturonate [cytosol] + H+ [cytosol] | several | - | WP_012580174.1 | -
D-glucose transport via ABC system | ATP [cytosol] + H2O [cytosol] + D-Glucose [extracellular space] -> ADP [cytosol] + D-Glucose [cytosol] + H+ [cytosol] + Phosphate [cytosol] | several | 3.6.3.17 | (WP_004100474.1 and WP_004100476.1 and WP_004103061.1) or (WP_004104557.1 and WP_012579728.1 and WP_012579729.1) | -
D-glucuronate transport via proton symport, reversible | D-Glucuronate [extracellular space] + H+ [extracellular space] <-> D-Glucuronate [cytosol] + H+ [cytosol] | several | - | WP_012580174.1 | -
Glucan transport via ATP transporter | ATP [cytosol] + H2O [cytosol] + Beta-1,3/1,4-glucan (Barley, n=6, Glc beta1->3,4 Glc) [extracellular space] -> ADP [cytosol] + H+ [cytosol] + Phosphate [cytosol] + Beta-1,3/1,4-glucan (Barley, n=6, Glc beta1->3,4 Glc) [cytosol] | several | - | - | -
Glucan transport via ATP transporter | ATP [cytosol] + H2O [cytosol] + Beta-1,3/1,4-glucan (Barley, n=4, Glc beta1->3,4 Glc) [extracellular space] -> ADP [cytosol] + H+ [cytosol] + Phosphate [cytosol] + Beta-1,3/1,4-glucan (Barley, n=4, Glc beta1->3,4 Glc) [cytosol] | several | - | - | -
Sn-Glycerol 3-phosphate transport via ABC system | ATP [cytosol] + H2O [cytosol] + Glycerol 3-phosphate [extracellular space] -> ADP [cytosol] + Glycerol 3-phosphate [cytosol] + H+ [cytosol] + Phosphate [cytosol] | several | 3.6.3.20 | WP_012579683.1 and WP_012579684.1 and WP_012579685.1 | -
Bicarbonate transport via ABC | ATP [cytosol] + H2O [cytosol] + Bicarbonate [extracellular space] -> ADP [cytosol] + H+ [cytosol] + Bicarbonate [cytosol] + Phosphate [cytosol] | several | - | WP_004101245.1 and WP_012580023.1 and WP_012580024.1 | -
Hexadecanoate transport via proton symport | H+ [periplasm] + Hexadecanoate (n-C16:0) [periplasm] -> H+ [cytosol] + Hexadecanoate (n-C16:0) [cytosol] | several | - | - | -
L histidine reversible transport via proton symport | H+ [extracellular space] + L-Histidine [extracellular space] <-> H+ [cytosol] + L-Histidine [cytosol] | several | - | - | -
Indoleacetaldehyde transport  extracellular | Indole 3 acetaldehyde [cytosol] <-> Indole 3 acetaldehyde [extracellular space] | several | - | - | -
Potassium transport via uniport (facilitated diffusion) | Potassium [extracellular space] -> Potassium [cytosol] | several | - | WP_004102356.1 and WP_012580289.1 | -
L-leucine transport in via sodium symport | L-Leucine [periplasm] + Sodium [periplasm] <-> L-Leucine [cytosol] + Sodium [cytosol] | several | - | - | -
Laminoribiose transport via ABC-transporter | ATP [cytosol] + H2O [cytosol] + Laminaribiose [extracellular space] -> ADP [cytosol] + H+ [cytosol] + Phosphate [cytosol] + Laminaribiose [cytosol] | several | - | WP_004104557.1 and WP_012579728.1 and WP_012579729.1 | -
Malate HNa lactate antiporter | L-Lactate [cytosol] + Sodium [cytosol] + 2 H+ [extracellular space] + L-Malate [extracellular space] -> 2 H+ [cytosol] + L-Malate [cytosol] + L-Lactate [extracellular space] + Sodium [extracellular space] | several | - | WP_012580011.1 | -
Maltose transport via ABC system | ATP [cytosol] + H2O [cytosol] + Maltose [extracellular space] -> ADP [cytosol] + H+ [cytosol] + Maltose [cytosol] + Phosphate [cytosol] | several | 3.6.3.19 | (WP_004100474.1 and WP_004100476.1 and WP_004103061.1) or (WP_004104557.1 and WP_012579728.1 and WP_012579729.1) | -
MALTHPabc | ATP [cytosol] + H2O [cytosol] + Maltoheptaose [extracellular space] -> ADP [cytosol] + H+ [cytosol] + Maltoheptaose [cytosol] + Phosphate [cytosol] | several | - | WP_004100474.1 and WP_004100476.1 and WP_004103061.1 | -
Maltotriose transport via ABC system | ATP [cytosol] + H2O [cytosol] + Maltotriose [extracellular space] -> ADP [cytosol] + H+ [cytosol] + Maltotriose [cytosol] + Phosphate [cytosol] | several | 3.6.3 | WP_004104557.1 and WP_012579728.1 and WP_012579729.1 | -
MAN1P transport inout via proton symport | H+ [extracellular space] + D-Mannose 1-phosphate [extracellular space] <-> H+ [cytosol] + D-Mannose 1-phosphate [cytosol] | several | - | - | -
Melibiose transport via ABC system (import) | ATP [cytosol] + H2O [cytosol] + Melibiose [extracellular space] -> ADP [cytosol] + H+ [cytosol] + Melibiose [cytosol] + Phosphate [cytosol] | several | - | WP_004104557.1 and WP_012579728.1 and WP_012579729.1 | -
Magnesium transport via ABC system | ATP [cytosol] + H2O [cytosol] + Magnesium [extracellular space] -> ADP [cytosol] + H+ [cytosol] + Magnesium [cytosol] + Phosphate [cytosol] | several | 3.6.3.2 | WP_004103794.1 | -
Magnesium transport in/out via permease (no H+) | Magnesium [extracellular space] -> Magnesium [cytosol] | several | - | WP_012579700.1 or WP_081429688.1 | -
Molybdate transport via ABC system | ATP [cytosol] + H2O [cytosol] + Molybdate [extracellular space] -> ADP [cytosol] + H+ [cytosol] + Molybdate [cytosol] + Phosphate [cytosol] | several | 3.6.3.29 | WP_012579321.1 | -
Nickel transport via ABC system | ATP [cytosol] + H2O [cytosol] + Nickel [extracellular space] -> ADP [cytosol] + H+ [cytosol] + Nickel [cytosol] + Phosphate [cytosol] | several | 3.6.3.24 | - | -
O-antigen unit (O5) translocase | H+ [periplasm] + Undecaprenyl diphosphate galactose-rhamnose-mannose-abequose-acetyl [cytosol] -> H+ [cytosol] + Undecaprenyl diphosphate galactose-rhamnose-mannose-abequose-acetyl [periplasm] | several | - | - | -
O-antigen unit (O5) translocase | Undecaprenyl diphosphate galactose-rhamnose-mannose-abequose-acetyl [periplasm] -> Undecaprenyl diphosphate galactose-rhamnose-mannose-abequose-acetyl [extracellular space] | several | - | - | -
Octadecanoate transport via proton symport | H+ [periplasm] + Octadecanoate (n-C18:0) [periplasm] -> H+ [cytosol] + Octadecanoate (n-C18:0) [cytosol] | several | - | - | -
Octadecenoate transport via proton symport | H+ [periplasm] + Octadecenoate (n-C18:1) [periplasm] -> H+ [cytosol] + Octadecenoate (n-C18:1) [cytosol] | several | - | - | -
PACt2r | H+ [extracellular space] + Phenylacetic acid [extracellular space] <-> H+ [cytosol] + Phenylacetic acid [cytosol] | several | - | - | -
Phosphate transport via ABC system | ATP [cytosol] + H2O [cytosol] + Phosphate [extracellular space] -> ADP [cytosol] + H+ [cytosol] + 2 Phosphate [cytosol] | several | 3.6.3.27 | WP_004103526.1 and WP_004103528.1 and WP_004103529.1 and WP_012579360.1 | -
Phosphate transport in/out via three Na+ symporter | 3 Sodium [extracellular space] + Phosphate [extracellular space] -> 3 Sodium [cytosol] + Phosphate [cytosol] | several | - | - | -
Inorganic diphosphatase (sodium translocation) | H2O [cytosol] + Sodium [cytosol] + Diphosphate [cytosol] -> H+ [cytosol] + 2 Phosphate [cytosol] + Sodium [extracellular space] | several | - | WP_012579367.1 | -
Putrescine transport via ABC system | ATP [cytosol] + H2O [cytosol] + Putrescine [extracellular space] -> ADP [cytosol] + H+ [cytosol] + Phosphate [cytosol] + Putrescine [cytosol] | several | 3.6.3.31 | WP_004101788.1 and WP_004101794.1 and WP_012580205.1 and WP_012580206.1 | -
D-ribose transport via ABC system | ATP [cytosol] + H2O [cytosol] + D-Ribose [extracellular space] -> ADP [cytosol] + H+ [cytosol] + Phosphate [cytosol] + D-Ribose [cytosol] | several | 3.6.3.17 | WP_004100474.1 and WP_004100476.1 and WP_004103061.1 | -
Ferredoxin:NAD oxidoreductase ( 2 protons traslocation) | 3 H+ [cytosol] + Nicotinamide adenine dinucleotide [cytosol] + Ferredoxin (reduced form 4:2) [cytosol] -> Nicotinamide adenine dinucleotide - reduced [cytosol] + 2 H+ [extracellular space] + Ferredoxin (oxidized form 4:2) [cytosol] | several | - | WP_004102752.1 and WP_004102925.1 and WP_004102926.1 and WP_004104580.1 and WP_012580475.1 and WP_012580476.1 | -
Spermidine transport via ABC system | ATP [cytosol] + H2O [cytosol] + Spermidine [extracellular space] -> ADP [cytosol] + H+ [cytosol] + Phosphate [cytosol] + Spermidine [cytosol] | several | 3.6.3.31 | WP_004101788.1 and WP_004101794.1 and WP_012580205.1 and WP_012580206.1 | -
Thymine transport inout via proton symport | H+ [extracellular space] + Thymine [extracellular space] <-> H+ [cytosol] + Thymine [cytosol] | several | - | - | -
Trehalose  transport via ABC system | ATP [cytosol] + H2O [cytosol] + Trehalose [extracellular space] -> ADP [cytosol] + H+ [cytosol] + Phosphate [cytosol] + Trehalose [cytosol] | several | - | WP_004100474.1 and WP_004100476.1 and WP_004103061.1 | -
Tetradecanoate transport via proton symport | H+ [periplasm] + Tetradecanoate (n-C14:0) [periplasm] -> H+ [cytosol] + Tetradecanoate (n-C14:0) [cytosol] | several | - | - | -
L tyrosine reversible transport via proton symport | H+ [extracellular space] + L-Tyrosine [extracellular space] <-> H+ [cytosol] + L-Tyrosine [cytosol] | several | - | - | -
Xylotriose ABC transport | ATP [cytosol] + H2O [cytosol] + Xylotriose [extracellular space] -> ADP [cytosol] + H+ [cytosol] + Phosphate [cytosol] + Xylotriose [cytosol] | several | - | - | -
D-xylose transport via ABC system | ATP [cytosol] + H2O [cytosol] + D-Xylose [extracellular space] -> ADP [cytosol] + H+ [cytosol] + Phosphate [cytosol] + D-Xylose [cytosol] | several | - | (WP_004100474.1 and WP_004100476.1 and WP_004103061.1) or (WP_004102060.1 and WP_004102062.1 and WP_012579305.1 and WP_012580264.1 and WP_012580265.1) | -
Oligo-xylan ABC transport | ATP [cytosol] + H2O [cytosol] + Xylan (4 backbone units, 1 glcur side chain) [extracellular space] -> ADP [cytosol] + H+ [cytosol] + Phosphate [cytosol] + Xylan (4 backbone units, 1 glcur side chain) [cytosol] | several | - | WP_004102060.1 and WP_004102062.1 and WP_012579305.1 and WP_012580264.1 and WP_012580265.1 | -
Xylobiose ABC transport | ATP [cytosol] + H2O [cytosol] + Xylobiose [extracellular space] -> ADP [cytosol] + H+ [cytosol] + Phosphate [cytosol] + Xylobiose [cytosol] | several | - | - | -
Cobalt transport via ABC system | ATP [cytosol] + H2O [cytosol] + Co2+ [extracellular space] -> ADP [cytosol] + Co2+ [cytosol] + H+ [cytosol] + Phosphate [cytosol] | several | - | (WP_004101164.1 and WP_012579989.1 and WP_012579990.1) or (WP_004103375.1 and WP_012579366.1 and WP_012579403.1) | -
Cobalt (Co+2) transport via diffusion (extracellular to cytoplasm) | Co2+ [cytosol] <-> Co2+ [extracellular space] | several | - | WP_081429688.1 | -
Zinc transport out via antiport | Zinc [cytosol] + H+ [extracellular space] + Potassium [extracellular space] -> H+ [cytosol] + Potassium [cytosol] + Zinc [extracellular space] | several | - | WP_012580270.1 | -
Zinc transport via ABC system | ATP [cytosol] + H2O [cytosol] + Zinc [extracellular space] -> ADP [cytosol] + H+ [cytosol] + Phosphate [cytosol] + Zinc [cytosol] | several | 3.6.3.5 | WP_012579754.1 and WP_012579756.1 and WP_041427300.1 | -

Genes: WP_004102306.1, WP_012579968.1, WP_012580447.1, WP_012580270.1, WP_004100322.1, WP_004100326.1, WP_004101784.1, WP_012579788.1, WP_012579789.1, WP_004101164.1, WP_012579989.1, WP_012579990.1, WP_004103375.1, WP_012579366.1, WP_012579403.1, WP_081429688.1, WP_004104061.1, WP_004100287.1, WP_012579311.1, WP_012579446.1, WP_012579447.1, WP_012580327.1, WP_004104557.1, WP_012579728.1, WP_012579729.1, WP_012580174.1, WP_004100474.1, WP_004100476.1, WP_004103061.1, WP_012579683.1, WP_012579684.1, WP_012579685.1, WP_004101245.1, WP_012580023.1, WP_012580024.1, WP_004102356.1, WP_012580289.1, WP_012580011.1, WP_004103794.1, WP_012579700.1, WP_012579321.1, WP_004103526.1, WP_004103528.1, WP_004103529.1, WP_012579360.1, WP_012579367.1, WP_004101788.1, WP_004101794.1, WP_012580205.1, WP_012580206.1, WP_004102752.1, WP_004102925.1, WP_004102926.1, WP_004104580.1, WP_012580475.1, WP_012580476.1, WP_004102060.1, WP_004102062.1, WP_012579305.1, WP_012580264.1, WP_012580265.1, WP_012579754.1, WP_012579756.1, WP_041427300.1

Subsystem: Transport